Transport in Izhakiella capsodis N6PO6
Subsystem of EMBL GEMs Izhakiella capsodis N6PO6, a genome-scale metabolic model of Izhakiella capsodis N6PO6. It holds 79 reactions and 91 genes.
The model file names no subsystems; reactions are grouped by the subsystem or pathway that their identifiers have in BiGG, VMH, KEGG or MetaCyc, so a group may be only a fragment of its pathway.

1. 2 Phosphoglycolate transport inout via proton symport (2PGLYCt6)
   H+ [extracellular space] + 2-Phosphoglycolate [extracellular space] <-> 2-Phosphoglycolate [cytosol] + H+ [cytosol]

2. N-Acetyl-D-glucosamine transport via PEP:Pyr PTS (ACGApts)
   Phosphoenolpyruvate [cytosol] + N-Acetyl-D-glucosamine [extracellular space] -> N-Acetyl-D-glucosamine 6-phosphate [cytosol] + Pyruvate [cytosol]
   Genes: WP_092876103.1 and WP_092876105.1 and WP_092879693.1

3. Adenosine transport in via proton symport (ADNt2)
   Adenosine [extracellular space] + H+ [extracellular space] -> Adenosine [cytosol] + H+ [cytosol]
   Genes: WP_092876186.1

4. Agmatine/putrescine antiporter (periplasm) (AGMPTRCtpp)
   Putrescine [cytosol] + Agmatine [periplasm] <-> Agmatine [cytosol] + Putrescine [periplasm]
   Genes: WP_092877998.1

5. L-arabinose transport via proton symport (ARBt2r)
   L-Arabinose [extracellular space] + H+ [extracellular space] <-> L-Arabinose [cytosol] + H+ [cytosol]
   Genes: WP_092873782.1

6. Arbutin transport via PEPPyr PTS (ARBTpts)
   Phosphoenolpyruvate [cytosol] + Arbutin [extracellular space] -> Arbutin 6-phosphate [cytosol] + Pyruvate [cytosol]
   Genes: WP_092875740.1 and WP_092876889.1 and WP_092877142.1

7. L-aspartate transport via ABC system (ASPabc), EC 3.6.3.21
   ATP [cytosol] + H2O [cytosol] + L-Aspartate [extracellular space] -> ADP [cytosol] + L-Aspartate [cytosol] + H+ [cytosol] + Phosphate [cytosol]
   Genes: WP_092879652.1 and WP_092879655.1 and WP_092879658.1 and WP_092879661.1

8. L aspartate reversible transport via proton symport (ASPt2r)
   L-Aspartate [extracellular space] + H+ [extracellular space] <-> L-Aspartate [cytosol] + H+ [cytosol]
   Genes: WP_092877227.1

9. Cadminum transport out via antiport (CD2t4)
   Cadmium [cytosol] + H+ [extracellular space] + Potassium [extracellular space] -> H+ [cytosol] + Potassium [cytosol] + Cadmium [extracellular space]

10. Cellobiose transport via PEP:Pyr PTS (CELLBpts_1)
   Phosphoenolpyruvate [cytosol] + Cellobiose [extracellular space] -> Pyruvate [periplasm] + 6pgg c [cytosol]
   Genes: WP_092878119.1

11. Citrate transport via acetate antiport (CITACt)
   Acetate [cytosol] + Citrate [extracellular space] -> Citrate [cytosol] + Acetate [extracellular space]
   Genes: WP_092874888.1

12. Cobalt (Co+2) transport via diffusion (extracellular to cytoplasm) (COBALTt5)
   Co2+ [cytosol] <-> Co2+ [extracellular space]
   Genes: WP_092874775.1 or WP_092875520.1

13. L-carnitine transport via ABC system (CRNabc)
   ATP [cytosol] + H2O [cytosol] + L-Carnitine [extracellular space] -> ADP [cytosol] + L-Carnitine [cytosol] + H+ [cytosol] + Phosphate [cytosol]

14. Cytosine transport in via proton symport (CSNt2)
   Cytosine [extracellular space] + H+ [extracellular space] -> Cytosine [cytosol] + H+ [cytosol]
   Genes: WP_092876737.1

15. Cytidine transport in via proton symport (CYTDt2)
   Cytidine [extracellular space] + H+ [extracellular space] -> Cytidine [cytosol] + H+ [cytosol]
   Genes: WP_092876186.1

16. Diacetyl transport out via proton antiport (DACTt3)
   H+ [extracellular space] + Diacetyl [cytosol] -> H+ [cytosol] + Diacetyl [extracellular space]

17. D-alanine transport via proton symport (DALAt2r)
   D-Alanine [extracellular space] + H+ [extracellular space] <-> D-Alanine [cytosol] + H+ [cytosol]
   Genes: WP_092875164.1

18. D-serine transport via proton symport (DSERt2)
   H+ [extracellular space] + D-Serine [extracellular space] <-> H+ [cytosol] + D-Serine [cytosol]
   Genes: WP_092875164.1

19. Iron (II) transport via ABC system (FE2abc)
   ATP [cytosol] + H2O [cytosol] + Fe2+ [extracellular space] -> ADP [cytosol] + Fe2+ [cytosol] + H+ [cytosol] + Phosphate [cytosol]
   Genes: WP_092875028.1 or (WP_092875504.1 and WP_092876981.1)

20. Iron (III) transport via ABC system (FE3abc), EC 3.6.3.30
   ATP [cytosol] + H2O [cytosol] + Fe3+ [extracellular space] -> ADP [cytosol] + Fe3+ [cytosol] + H+ [cytosol] + Phosphate [cytosol]
   Genes: WP_092875504.1 and WP_092876981.1

21. D-fructose transport via PEP:Pyr PTS (FRUpts)
   Phosphoenolpyruvate [cytosol] + D-Fructose [extracellular space] -> D-Fructose 1-phosphate [cytosol] + Pyruvate [cytosol]
   Genes: WP_092875540.1 or WP_092877138.1 or (WP_092875540.1 and WP_092875740.1 and WP_092877142.1) or (WP_092876103.1 and WP_092876105.1 and WP_092877504.1 and WP_092877508.1)

22. D galactose transport in via proton symport (GALt2)
   D-Galactose [extracellular space] + H+ [extracellular space] -> D-Galactose [cytosol] + H+ [cytosol]
   Genes: WP_092873782.1 or WP_092875627.1

23. D-galacturonate transport via proton symport, reversible (GALURt2r)
   D-Galacturonate [extracellular space] + H+ [extracellular space] <-> D-Galacturonate [cytosol] + H+ [cytosol]
   Genes: WP_092875574.1 or WP_092877556.1

24. D-glucosamine transport via PEP:Pyr PTS (GAMpts)
   Phosphoenolpyruvate [cytosol] + D-Glucosamine [extracellular space] -> D-Glucosamine 6-phosphate [cytosol] + Pyruvate [cytosol]
   Genes: WP_092876103.1 and WP_092876105.1 and WP_092878476.1 and WP_092878478.1 and WP_092878480.1

25. D-gluconate transport via proton symport, reversible (GLCNt2r)
   D-Gluconate [extracellular space] + H+ [extracellular space] <-> D-Gluconate [cytosol] + H+ [cytosol]
   Genes: WP_092879608.1

26. D-glucose transport via PEP:Pyr PTS (GLCpts)
   Phosphoenolpyruvate [cytosol] + D-Glucose [extracellular space] -> D-Glucose 6-phosphate [cytosol] + Pyruvate [cytosol]
   Genes: WP_092876103.1 and WP_092876105.1 and WP_092878476.1 and WP_092878478.1 and WP_092878480.1

27. D-glucuronate transport via proton symport, reversible (GLCURt2r)
   D-Glucuronate [extracellular space] + H+ [extracellular space] <-> D-Glucuronate [cytosol] + H+ [cytosol]
   Genes: WP_092875574.1 or WP_092877556.1

28. L-glutamate transport via ABC system (GLUabc), EC 3.6.3.21
   ATP [cytosol] + H2O [cytosol] + L-Glutamate [extracellular space] -> ADP [cytosol] + L-Glutamate [cytosol] + H+ [cytosol] + Phosphate [cytosol]
   Genes: WP_092879652.1 and WP_092879655.1 and WP_092879658.1 and WP_092879661.1

29. L glutamate transport via proton symport  reversible (GLUt2r)
   L-Glutamate [extracellular space] + H+ [extracellular space] <-> L-Glutamate [cytosol] + H+ [cytosol]
   Genes: WP_092877227.1

30. Na+/glutamate symport (GLUt4)
   L-Glutamate [extracellular space] + Sodium [extracellular space] -> L-Glutamate [cytosol] + Sodium [cytosol]
   Genes: WP_092874520.1

31. Glycine betaine transport via proton symport, reversible (GLYBt2r)
   Glycine betaine [extracellular space] + H+ [extracellular space] <-> Glycine betaine [cytosol] + H+ [cytosol]

32. Glycerol-3-phosphate : phosphate antiporter (GLYC3Pt6)
   Phosphate [cytosol] + Glycerol 3-phosphate [extracellular space] -> Glycerol 3-phosphate [cytosol] + Phosphate [extracellular space]
   Genes: WP_092878670.1

33. Hexadecanoate transport via proton symport (HDCAt2)
   H+ [extracellular space] + Hexadecanoate (n-C16:0) [extracellular space] -> H+ [cytosol] + Hexadecanoate (n-C16:0) [cytosol]
   Genes: WP_092877358.1

34. Hexadecanoate transport via proton symport (HDCAt2pp)
   H+ [periplasm] + Hexadecanoate (n-C16:0) [periplasm] -> H+ [cytosol] + Hexadecanoate (n-C16:0) [cytosol]
   Genes: WP_092877358.1

35. Mercury transport (HGt)
   Hg2+ [extracellular space] <-> Hg2+ [cytosol]

36. L-histidine transport via ABC system (HISabc), EC 3.6.3.21
   ATP [cytosol] + H2O [cytosol] + L-Histidine [extracellular space] -> ADP [cytosol] + H+ [cytosol] + L-Histidine [cytosol] + Phosphate [cytosol]
   Genes: WP_092877409.1 and WP_092877411.1 and WP_092877413.1 and WP_092877415.1

37. L histidine reversible transport via proton symport (HISt2r)
   H+ [extracellular space] + L-Histidine [extracellular space] <-> H+ [cytosol] + L-Histidine [cytosol]
   Genes: WP_092876349.1

38. Ydroxyphenylacetate transport in via proton symporter (HPACt2r)
   H+ [extracellular space] + 4-Hydroxyphenylacetate [extracellular space] <-> H+ [cytosol] + 4-Hydroxyphenylacetate [cytosol]

39. Hydroquinone transport inout via proton symport (HQNt6)
   H+ [extracellular space] + Hydroquinone [extracellular space] <-> H+ [cytosol] + Hydroquinone [cytosol]

40. L isoleucine reversible transport via proton symport (ILEt2r)
   H+ [extracellular space] + L-Isoleucine [extracellular space] <-> H+ [cytosol] + L-Isoleucine [cytosol]
   Genes: WP_092877912.1

41. Inositol transport in via proton symport (INSTt2)
   H+ [extracellular space] + Myo-Inositol [extracellular space] <-> H+ [cytosol] + Myo-Inositol [cytosol]
   Genes: WP_092873823.1

42. Potassium ABC transporter (Kabc), EC 3.6.3.12
   ATP [cytosol] + H2O [cytosol] + Potassium [extracellular space] -> ADP [cytosol] + H+ [cytosol] + Potassium [cytosol] + Phosphate [cytosol]
   Genes: WP_092878070.1 and WP_092878072.1 and WP_092878074.1

43. L leucine reversible transport via proton symport (LEUt2r)
   H+ [extracellular space] + L-Leucine [extracellular space] <-> H+ [cytosol] + L-Leucine [cytosol]
   Genes: WP_092877912.1

44. L-leucine transport in via sodium symport (LEUt4rpp)
   L-Leucine [periplasm] + Sodium [periplasm] <-> L-Leucine [cytosol] + Sodium [cytosol]
   Genes: WP_092876926.1 or WP_092877912.1

45. D-mannose transport via PEP:Pyr PTS (MANpts)
   Phosphoenolpyruvate [cytosol] + D-Mannose [extracellular space] -> D-Mannose 6-phosphate [cytosol] + Pyruvate [cytosol]
   Genes: (WP_092875540.1 and WP_092875740.1 and WP_092877142.1) or (WP_092876103.1 and WP_092876105.1 and WP_092878476.1 and WP_092878478.1 and WP_092878480.1)

46. L-methionine transport via ABC system (METabc)
   ATP [cytosol] + H2O [cytosol] + L-Methionine [extracellular space] -> ADP [cytosol] + H+ [cytosol] + L-Methionine [cytosol] + Phosphate [cytosol]
   Genes: WP_092876198.1 and WP_092876200.1 and WP_092876202.1

47. Magnesium transport in/out via permease (no H+) (MGt5)
   Magnesium [extracellular space] -> Magnesium [cytosol]
   Genes: WP_092874775.1 or WP_092875520.1

48. Manganese transport via ABC system (MNabc), EC 3.6.3.35
   ATP [cytosol] + H2O [cytosol] + Mn2+ [extracellular space] -> ADP [cytosol] + H+ [cytosol] + Mn2+ [cytosol] + Phosphate [cytosol]
   Genes: WP_092876781.1

49. Mannitol transport via PEP:Pyr PTS (MNLpts)
   Phosphoenolpyruvate [cytosol] + D-Mannitol [extracellular space] -> D-Mannitol 1-phosphate [cytosol] + Pyruvate [cytosol]
   Genes: WP_092876103.1 and WP_092876105.1 and WP_092879464.1

50. Sodium proton antiporter (H:NA is 2) (NAt3_2)
   Sodium [cytosol] + 2 H+ [extracellular space] -> 2 H+ [cytosol] + Sodium [extracellular space]
   Genes: WP_092876497.1

51. Nickel transport via ABC system (NIabc), EC 3.6.3.24
   ATP [cytosol] + H2O [cytosol] + Nickel [extracellular space] -> ADP [cytosol] + H+ [cytosol] + Nickel [cytosol] + Phosphate [cytosol]
   Genes: WP_092875382.1

52. Nitrate transport in via proton symport (NO3t2)
   H+ [extracellular space] + Nitrate [extracellular space] -> H+ [cytosol] + Nitrate [cytosol]
   Genes: WP_092878328.1

53. Octadecanoate transport via proton symport (OCDCAt2)
   H+ [extracellular space] + Octadecanoate (n-C18:0) [extracellular space] -> H+ [cytosol] + Octadecanoate (n-C18:0) [cytosol]
   Genes: WP_092877358.1

54. Octadecanoate transport via proton symport (OCDCAt2pp)
   H+ [periplasm] + Octadecanoate (n-C18:0) [periplasm] -> H+ [cytosol] + Octadecanoate (n-C18:0) [cytosol]
   Genes: WP_092877356.1

55. Octadecenoate transport via proton symport (OCDCEAt2pp)
   H+ [periplasm] + Octadecenoate (n-C18:1) [periplasm] -> H+ [cytosol] + Octadecenoate (n-C18:1) [cytosol]
   Genes: WP_092877356.1

56. L phenylalanine reversible transport via proton symport (PHEt2r)
   H+ [extracellular space] + L-Phenylalanine [extracellular space] <-> H+ [cytosol] + L-Phenylalanine [cytosol]
   Genes: WP_092876349.1

57. Phosphate transport via ABC system (PIabc), EC 3.6.3.27
   ATP [cytosol] + H2O [cytosol] + Phosphate [extracellular space] -> ADP [cytosol] + H+ [cytosol] + 2 Phosphate [cytosol]
   Genes: WP_092878915.1 and WP_092878917.1 and WP_092878919.1 and WP_092878921.1

58. L-proline transport via ABC system (PROabc)
   ATP [cytosol] + H2O [cytosol] + L-Proline [extracellular space] -> ADP [cytosol] + H+ [cytosol] + Phosphate [cytosol] + L-Proline [cytosol]
   Genes: WP_092873503.1 and WP_092873505.1 and WP_092873507.1

59. D-ribose transport via ABC system (RIBabc), EC 3.6.3.17
   ATP [cytosol] + H2O [cytosol] + D-Ribose [extracellular space] -> ADP [cytosol] + H+ [cytosol] + Phosphate [cytosol] + D-Ribose [cytosol]
   Genes: WP_092878847.1 and WP_092878849.1 and WP_092878851.1 and WP_092878853.1

60. Ferredoxin:NAD oxidoreductase ( 2 protons traslocation) (RNF)
   3 H+ [cytosol] + NAD+ [cytosol] + Ferredoxin (reduced form 4:2) [cytosol] -> NADH [cytosol] + 2 H+ [extracellular space] + Ferredoxin (oxidized form 4:2) [cytosol]
   Genes: WP_092875102.1 and WP_092875104.1 and WP_092875106.1 and WP_092875108.1 and WP_092875110.1 and WP_092875112.1

61. L serine reversible transport via proton symport (SERt2r)
   H+ [extracellular space] + L-Serine [extracellular space] <-> H+ [cytosol] + L-Serine [cytosol]
   Genes: WP_092879112.1

62. SKMt2
   H+ [extracellular space] + Shikimate [extracellular space] <-> H+ [cytosol] + Shikimate [cytosol]
   Genes: WP_092878753.1

63. Sulfur diffusion (St)
   Sulfur [extracellular space] <-> Sulfur [cytosol]
   Genes: none (spontaneous)

64. Sulfate transport via ABC system (SULabc), EC 3.6.3.25
   ATP [cytosol] + H2O [cytosol] + Sulfate [extracellular space] -> ADP [cytosol] + H+ [cytosol] + Phosphate [cytosol] + Sulfate [cytosol]
   Genes: (WP_092876088.1 and WP_092876090.1 and WP_092876092.1 and WP_092876095.1) or (WP_092876090.1 and WP_092876092.1 and WP_092876095.1 and WP_092876109.1 and WP_092879181.1)

65. Thiamine transport via ABC system (THMabc)
   ATP [cytosol] + H2O [cytosol] + Thiamin [extracellular space] -> ADP [cytosol] + H+ [cytosol] + Phosphate [cytosol] + Thiamin [cytosol]
   Genes: WP_092876431.1 and WP_092876433.1 and WP_092876435.1

66. Thymidine transport in via proton symport (THMDt2)
   H+ [extracellular space] + Thymidine [extracellular space] -> H+ [cytosol] + Thymidine [cytosol]
   Genes: WP_092876186.1

67. Trehalose transport via PEP:Pyr PTS (TREpts), EC 2.7.1.69
   Phosphoenolpyruvate [cytosol] + Trehalose [extracellular space] -> Pyruvate [cytosol] + Alpha,alpha'-Trehalose 6-phosphate [cytosol]
   Genes: WP_092876101.1 and WP_092876103.1 and WP_092876105.1 and WP_092878283.1

68. L tryptophan reversible transport via proton symport (TRPt2r)
   H+ [extracellular space] + L-Tryptophan [extracellular space] <-> H+ [cytosol] + L-Tryptophan [cytosol]
   Genes: WP_092876349.1

69. Thiosulfate transport via ABC system (TSULabc), EC 3.6.3.25
   ATP [cytosol] + H2O [cytosol] + Thiosulfate [extracellular space] -> ADP [cytosol] + H+ [cytosol] + Phosphate [cytosol] + Thiosulfate [cytosol]
   Genes: (WP_092876088.1 and WP_092876090.1 and WP_092876092.1 and WP_092876095.1) or (WP_092876090.1 and WP_092876092.1 and WP_092876095.1 and WP_092879181.1)

70. Tetradecanoate transport via proton symport (TTDCAt2)
   H+ [extracellular space] + Tetradecanoate (n-C14:0) [extracellular space] -> H+ [cytosol] + Tetradecanoate (n-C14:0) [cytosol]
   Genes: WP_092877358.1

71. L tyrosine reversible transport via proton symport (TYRt2r)
   H+ [extracellular space] + L-Tyrosine [extracellular space] <-> H+ [cytosol] + L-Tyrosine [cytosol]
   Genes: WP_092876349.1

72. Uracil transport in via proton symport (URAt2)
   H+ [extracellular space] + Uracil [extracellular space] -> H+ [cytosol] + Uracil [cytosol]
   Genes: WP_092876032.1

73. L valine reversible transport via proton symport (VALt2r)
   H+ [extracellular space] + L-Valine [extracellular space] <-> H+ [cytosol] + L-Valine [cytosol]
   Genes: WP_092877912.1

74. Xanthine transport in via proton symport (XANt2)
   H+ [extracellular space] + Xanthine [extracellular space] -> H+ [cytosol] + Xanthine [cytosol]
   Genes: WP_092879100.1

75. Zinc transport via ABC system (ZNabc), EC 3.6.3.5
   ATP [cytosol] + H2O [cytosol] + Zinc [extracellular space] -> ADP [cytosol] + H+ [cytosol] + Phosphate [cytosol] + Zinc [cytosol]
   Genes: WP_092876781.1

76. Formate transport in via proton symport (FORt2)
   Formate [extracellular space] + H+ [extracellular space] -> Formate [cytosol] + H+ [cytosol]
   Genes: WP_092873947.1

77. Formate transport via diffusion (FORti)
   Formate [cytosol] -> Formate [extracellular space]
   Genes: WP_092873947.1

78. Nitrite transport in via proton symport, reversible (NO2t2r)
   H+ [extracellular space] + Nitrite [extracellular space] <-> H+ [cytosol] + Nitrite [cytosol]
   Genes: WP_092875022.1 or WP_092878328.1

79. Nitrate transport in via nitrite antiport (NO3t7)
   Nitrite [cytosol] + Nitrate [extracellular space] -> Nitrate [cytosol] + Nitrite [extracellular space]
   Genes: WP_092875022.1